Glycolysis in Clostridium ultunense Esp

Genome GCF_900120235.1 (Tissierellia); 11 of 18 orthologous groups present.

- Pgi, Glucose-6-phosphate isomerase (COG0166; EC 5.3.1.9): CUESP1_RS14390 (WP_005587636.1, 435 aa)
  alpha-D-glucose 6-phosphate = beta-D-fructose 6-phosphate
- PfkA, 6-phosphofructokinase, ATP- or PPi-dependent (COG0205; EC 2.7.1.11;EC 2.7.1.90): CUESP1_RS01125 (WP_005588333.1, 319 aa)
  beta-D-fructose 6-phosphate + ATP = beta-D-fructose 1,6-bisphosphate + ADP + H(+); beta-D-fructose 6-phosphate + diphosphate = beta-D-fructose 1,6-bisphosphate + phosphate + H(+)
- RbsK, 6-phosphofructokinase, ribokinase family (COG0524; EC 2.7.1.11): CUESP1_RS01655 (WP_005587938.1, 330 aa), CUESP1_RS03770 (WP_025640548.1, 330 aa), CUESP1_RS05000 (WP_005587217.1, 310 aa)
  beta-D-fructose 6-phosphate + ATP = beta-D-fructose 1,6-bisphosphate + ADP + H(+)
- Fba, Fructose bisphosphate aldolase, class II (COG0191; EC 4.1.2.13): CUESP1_RS01660 (WP_109840419.1, 276 aa), CUESP1_RS03775 (WP_025640549.1, 276 aa), CUESP1_RS05435 (WP_005583624.1, 283 aa), CUESP1_RS07250 (WP_005586127.1, 284 aa)
  beta-D-fructose 1,6-bisphosphate = D-glyceraldehyde 3-phosphate + dihydroxyacetone phosphate
- FbaB, Fructose bisphosphate aldolase, class IA (COG1830; EC 4.1.2.13): CUESP1_RS02525 (WP_005584076.1, 261 aa)
  beta-D-fructose 1,6-bisphosphate = D-glyceraldehyde 3-phosphate + dihydroxyacetone phosphate
- TpiA, Triosephosphate isomerase (COG0149; EC 5.3.1.1): CUESP1_RS02265 (WP_025640381.1, 248 aa)
  D-glyceraldehyde 3-phosphate = dihydroxyacetone phosphate
- GapA, Glyceraldehyde-3-phosphate dehydrogenase (COG0057; EC 1.2.1.12): CUESP1_RS02255 (WP_269077312.1, 332 aa)
  D-glyceraldehyde 3-phosphate + phosphate + NAD(+) = (2R)-3-phospho-glyceroyl phosphate + NADH + H(+)
- Pgk, 3-phosphoglycerate kinase (COG0126; EC 2.7.2.3): CUESP1_RS02260 (WP_109840432.1, 397 aa)
  (2R)-3-phosphoglycerate + ATP = (2R)-3-phospho-glyceroyl phosphate + ADP
- GpmI, Phosphoglycerate mutase, BPG-independent (COG0696; EC 5.4.2.12): CUESP1_RS02270 (WP_025640382.1, 511 aa)
  (2R)-2-phosphoglycerate = (2R)-3-phosphoglycerate
- Eno, Enolase (COG0148; EC 4.2.1.11): CUESP1_RS02275 (WP_005585168.1, 430 aa)
  (2R)-2-phosphoglycerate = phosphoenolpyruvate + H2O
- PykF, Pyruvate kinase (COG0469; EC 2.7.1.40): CUESP1_RS01130 (WP_005588334.1, 585 aa)
  pyruvate + ATP = phosphoenolpyruvate + ADP + H(+)
Not found in this genome: Glk (COG0837), Hxk (COG5026), OxdD (COG2140), Pfk2 (COG4809), Fba1 (COG3588), GpmA (COG0588), ApgM (COG3635)
